MapMan bin: Cellular respiration > glycolysis > cytosolic glycolysis > phosphofructokinase activities > ATP-dependent phosphofructokinase
Species: Musa acuminata
Database: MapMan bin assignment (PLAZA 5.0)
Identifier: 2.1.1.1.1
Parent bin: Cellular respiration > glycolysis > cytosolic glycolysis > phosphofructokinase activities

Genes assigned to this bin (7):
Ma04_g01000, Ma07_g10560, Ma04_g15430, Ma04_g24700, Ma04_g08280, Ma02_g18360, Ma07_g13520
